LOC101508749 targets
Cicer arietinum, PlantRegMap

Product: homeobox-leucine zipper protein HDG11
Method: promoter scan with the factor's binding motif, no further support

Genes with the motif in their promoter (168):
LOC101503860, LOC101507562, LOC101511930, LOC101489422, TRNAK-CUU, LOC105852258, LOC101508646, LOC101506357, LOC101499902, LOC101510910, LOC101498823, LOC101496560, LOC101492513, LOC101489326, LOC105852144, LOC105852941, LOC105852718, LOC101512283, LOC101509972, LOC105852126, LOC101500497, LOC101506718, TRNAF-GAA, LOC101491798, LOC101513836,
LOC105852032, LOC101505990, LOC101511517, LOC101503663, LOC101508808, LOC101510368, LOC105852043, LOC101495142, LOC101505807, LOC101492369, LOC105851971, LOC101496669, LOC105852153, LOC101515403, LOC101510526, LOC101500360, LOC101500955, LOC101498678, LOC101507559, LOC101492744, LOC101513244, LOC101514740, LOC101509593, LOC101502697, LOC101491813,
LOC101507260, LOC101512141, LOC101493689, LOC101513622, LOC101507666, LOC101513059, LOC101505123, LOC101501513, LOC105852524, LOC101509231, LOC105851724, LOC101499206, LOC101499828, LOC101513486, LOC101488295, LOC101511498, LOC101503500, LOC101507369, LOC101510844, LOC101515201, LOC101508596, LOC101513097, LOC101500655, LOC101496851, LOC105851607,
LOC101509863, LOC101507148, LOC105851123, LOC101512242, LOC101496400, LOC101503680, LOC101507822, LOC101500783, UGT85H3, LOC101507481, LOC101501753, LOC101511357, LOC101497816, LOC101507842, LOC101490541, LOC105851311, LOC101492964, LOC101491341, LOC105851373, LOC101511523, LOC101504299, LOC105853013, LOC101498384, LOC101506964, LOC101512834,
LOC101497123, LOC101510917, LOC101494217, LOC105851710, LOC105851559, LOC101503083, LOC101505162, LOC101510382, LOC101515369, LOC101504906, LOC101506663, LOC101500541, LOC105852831, LOC101502357, LOC101493789, LOC101489931, LOC105852892, LOC101490467, LOC101503314, LOC105851434, LOC101499642, LOC105851086, LOC105853078, LOC101513229, LOC101501632,
TRNAD-GUC, LOC101511380, LOC101489161, LOC101490731, LOC101501388, LOC101512676, LOC101511264, LOC101505571, LOC101493830, UGT72AA1, LOC101509292, LOC101509375, LOC105852163, LOC101498212, LOC101511860, LOC101495182, LOC101498379, LOC101510587, LOC101499744, LOC101500088, LOC101493693, LOC101494669, LOC101495008, LOC101502684, LOC101504062,
LOC101493019, LOC101501122, LOC105853100, LOC101506367, LOC105852104, LOC101511382, LOC101492108, LOC105852912, LOC101507737, LOC101501913, LOC101497611, LOC101493260, LOC101498602, LOC101498630, LOC101509604, LOC101511850, LOC101499633, LOC105852896
